DTMP biosynthesis via salvage pathway in Methylobacterium symbioticum

Class: Pyrimidine metabolism. Proteins placed by automatic annotation (unreviewed entries).

Sub-pathway: dTMP from thymine
Step 1 of 2: thymidine phosphorylase (EC 2.4.2.4); pyrimidine-nucleoside phosphorylase (EC 2.4.2.2). Genes: deoA (MET9862_04519, A0A509EHP4)
  thymidine + phosphate = 2-deoxy-alpha-D-ribose 1-phosphate + thymine [RHEA:16037]
